Pentose phosphate pathway in Mycobacterium celatum

Class: Carbohydrate degradation. Proteins placed by automatic annotation (unreviewed entries).

Sub-pathway: D-ribose 5-phosphate from D-ribulose 5-phosphate (non-oxidative stage)
Step 1 of 1: ribose-5-phosphate isomerase (EC 5.3.1.6). Genes: AWB95_10115 (A0A1X1RRL0)
  aldehydo-D-ribose 5-phosphate = D-ribulose 5-phosphate [RHEA:14657]

Sub-pathway: D-glyceraldehyde 3-phosphate and beta-D-fructose 6-phosphate from D-ribose 5-phosphate and D-xylulose 5-phosphate (non-oxidative stage)
Step 2 of 3: transaldolase (EC 2.2.1.2). Genes: tal (AWB95_07210, A0A1X1RSZ7)
  D-sedoheptulose 7-phosphate + D-glyceraldehyde 3-phosphate = D-erythrose 4-phosphate + beta-D-fructose 6-phosphate [RHEA:17053]

Sub-pathway: D-ribulose 5-phosphate from D-glucose 6-phosphate (oxidative stage)
Step 1 of 3: glucose-6-phosphate dehydrogenase (NADP(+)) (EC 1.1.1.49); glucose-6-phosphate dehydrogenase [NAD(P)(+)] (EC 1.1.1.363). Genes: zwf (AWB95_17765, A0A1X1RMN1), zwf (AWB95_07215, A0A1X1RT93), zwf (AWB95_01900, A0A1X1RWE5)
  D-glucose 6-phosphate + NADP(+) = 6-phospho-D-glucono-1,5-lactone + NADPH + H(+) [RHEA:15841]
Step 2 of 3: 6-phosphogluconolactonase (EC 3.1.1.31). Genes: pgl (AWB95_07225, A0A1X1RTA9)
  6-phospho-D-glucono-1,5-lactone + H2O = 6-phospho-D-gluconate + H(+) [RHEA:12556]
Step 3 of 3: phosphogluconate dehydrogenase (NADP(+)-dependent, decarboxylating) (EC 1.1.1.44). Genes: AWB95_02715 (A0A1X1RVT3)
  6-phospho-D-gluconate + NADP(+) = D-ribulose 5-phosphate + CO2 + NADPH [RHEA:10116]
